# Histidine metabolism - Blautia hansenii
KEGG pathway bhan00340
Organism: Blautia hansenii (Prokaryotes > Bacteria > Clostridia > Blautia)
Projected from a reference pathway through KEGG orthologs, so not all of it need apply to this organism.
Class: Metabolism > Amino acid metabolism

Histidine degradation, histidine => N-formiminoglutamate => glutamate (module M00045, complete in this genome)
1) L-Histidine => Urocanate. L-Histidine <=> Urocanate + Ammonia (R01168, EC 4.3.1.3). Catalysed by histidine ammonia-lyase: hutH (CGC63_02335), CGC63_04720.
2) Urocanate => 4-Imidazolone-5-propanoate. 4-Imidazolone-5-propanoate <=> Urocanate + H2O (R02914, EC 4.2.1.49). Catalysed by urocanate hydratase: CGC63_11345.
3) 4-Imidazolone-5-propanoate => N-Formimino-L-glutamate. 4-Imidazolone-5-propanoate + H2O <=> N-Formimino-L-glutamate (R02288, EC 3.5.2.7). Catalysed by imidazolonepropionase: CGC63_11340.
4) N-Formimino-L-glutamate => N-Formyl-L-glutamate. Reaction R02286. No gene is listed for this step.
5) N-Formyl-L-glutamate => L-Glutamate. Reaction R00525. No gene is listed for this step.
- Alternative to steps 4-5: N-Formimino-L-glutamate => L-Glutamate. N-Formimino-L-glutamate + H2O <=> L-Glutamate + Formamide (R02285, EC 3.5.3.8). Catalysed by formiminoglutamase: hutG (CGC63_06875). Alternatively: 5-Formiminotetrahydrofolate + L-Glutamate <=> Tetrahydrofolate + N-Formimino-L-glutamate (R02287, EC 2.1.2.5). Catalysed by glutamate formiminotransferase / 5-formyltetrahydrofolate cyclo-ligase: ftcD (CGC63_11335).

Further reactions
- 3-(Imidazol-4-yl)-2-oxopropyl phosphate <=> L-Histidinol phosphate. L-Histidinol phosphate + 2-Oxoglutarate <=> 3-(Imidazol-4-yl)-2-oxopropyl phosphate + L-Glutamate (R03243, EC 2.6.1.9). Catalysed by histidinol-phosphate aminotransferase: CGC63_00485.
- L-Histidinol phosphate => L-Histidinol. L-Histidinol phosphate + H2O <=> L-Histidinol + Orthophosphate (R03013, EC 3.1.3.15). Catalysed by histidinol-phosphatase (PHP family): CGC63_10545.
- Imidazole-4-acetaldehyde => Imidazole-4-acetate. Imidazole-4-acetaldehyde + NAD+ + H2O <=> Imidazole-4-acetate + NADH + H+ (R04065, EC 1.2.1.3). Catalysed by aldehyde dehydrogenase (NAD+): CGC63_11095.

Modules complete in this genome
- Histidine degradation, histidine => N-formiminoglutamate => glutamate (M00045)
